Pathway: Glycine, serine and threonine metabolism - Sulfurospirillum multivorans
KEGG pathway smul00260
Organism: Sulfurospirillum multivorans (Prokaryotes > Bacteria > Campylobacterota > Sulfurospirillum)
Genes are placed on KEGG's reference pathway by orthology. The organism may not use every step.
Class: Metabolism > Amino acid metabolism

Serine is derived from 3-phospho-D-glycerate, an intermediate of glycolysis, and glycine is derived from serine. Threonine is an essential amino acid, which animals cannot synthesize. In bacteria and plants, threonine is derived from aspartate.

Threonine biosynthesis, aspartate => homoserine => threonine (module M00018, complete in this genome)
1. L-Aspartate => 4-Phospho-L-aspartate. ATP + L-Aspartate <=> ADP + 4-Phospho-L-aspartate (R00480, EC 2.7.2.4). Catalysed by aspartate kinase: lysC (SMUL_1959).
2. 4-Phospho-L-aspartate => L-Aspartate 4-semialdehyde. L-Aspartate 4-semialdehyde + Orthophosphate + NADP+ <=> 4-Phospho-L-aspartate + NADPH + H+ (R02291, EC 1.2.1.11). Catalysed by aspartate-semialdehyde dehydrogenase: asd (SMUL_0401).
3. L-Aspartate 4-semialdehyde <=> L-Homoserine. L-Homoserine + NAD+ <=> L-Aspartate 4-semialdehyde + NADH + H+ (R01773, EC 1.1.1.3). Catalysed by homoserine dehydrogenase: hom (SMUL_0230). Alternatively: L-Homoserine + NADP+ <=> L-Aspartate 4-semialdehyde + NADPH + H+ (R01775, EC 1.1.1.3). Catalysed by homoserine dehydrogenase: hom.
4. L-Homoserine => O-Phospho-L-homoserine. ATP + L-Homoserine <=> ADP + O-Phospho-L-homoserine (R01771, EC 2.7.1.39). Catalysed by homoserine kinase: thrB (SMUL_0325).
5. O-Phospho-L-homoserine => L-Threonine. O-Phospho-L-homoserine + H2O <=> L-Threonine + Orthophosphate (R01466, EC 4.2.3.1). Catalysed by threonine synthase: thrC (SMUL_1933).

Serine biosynthesis, glycerate-3P => serine (module M00020, partly present)
1. 3-Phospho-D-glycerate <=> 3-Phosphonooxypyruvate. 3-Phospho-D-glycerate + NAD+ <=> 3-Phosphonooxypyruvate + NADH + H+ (R01513, EC 1.1.1.95). Catalysed by D-3-phosphoglycerate dehydrogenase / 2-oxoglutarate reductase: serA (SMUL_0800).
2. 3-Phosphonooxypyruvate <=> O-Phospho-L-serine. Reaction R04173. No gene is listed for this step.
3. O-Phospho-L-serine => L-Serine. O-Phospho-L-serine + H2O <=> L-Serine + Orthophosphate (R00582, EC 3.1.3.3). Catalysed by phosphoserine phosphatase: serB (SMUL_0284).

Further reactions
Glycine <=> L-Serine. 5,10-Methylenetetrahydrofolate + Glycine + H2O <=> Tetrahydrofolate + L-Serine (R00945, EC 2.1.2.1). Catalysed by glycine hydroxymethyltransferase: glyA1 (SMUL_0753), glyA2 (SMUL_1020).
L-Serine => Pyruvate. L-Serine <=> Pyruvate + Ammonia (R00220, EC 4.3.1.17, 4.3.1.19). Catalysed by L-serine dehydratase: sdaA (SMUL_1112); threonine dehydratase: tdcB (SMUL_1610).
L-Allothreonine => L-2-Amino-3-oxobutanoic acid. L-Allothreonine + NADP+ <=> L-2-Amino-3-oxobutanoic acid + NADPH + H+ (R10851, EC 1.1.1.381). Catalysed by 3-hydroxy acid dehydrogenase / malonic semialdehyde reductase: SMUL_0460.
L-Threonine => 2-Oxobutanoate. L-Threonine <=> 2-Oxobutanoate + Ammonia (R00996, EC 4.3.1.19). Catalysed by threonine dehydratase: tdcB.
L-Serine => Phosphatidylserine. CDP-diacylglycerol + L-Serine <=> CMP + Phosphatidylserine (R01800, EC 2.7.8.8). Catalysed by CDP-diacylglycerol---serine O-phosphatidyltransferase: pssA (SMUL_2456).
L-Serine => L-Tryptophan. L-Serine + Indoleglycerol phosphate <=> L-Tryptophan + D-Glyceraldehyde 3-phosphate + H2O (R02722, EC 4.2.1.20). Catalysed by tryptophan synthase alpha chain: trpA (SMUL_0559); tryptophan synthase beta chain: trpB1 (SMUL_1055), trpB2 (SMUL_2365).
D-Glycerate => 2-Phospho-D-glycerate. D-Glycerate + ATP <=> 2-Phospho-D-glycerate + ADP (R08572, EC 2.7.1.165). Catalysed by glycerate 2-kinase: glxK (SMUL_3219).
2-Phospho-D-glycerate <=> 3-Phospho-D-glycerate (R01518, EC 5.4.2.12). Catalysed by 2,3-bisphosphoglycerate-independent phosphoglycerate mutase: SMUL_2529.

Modules complete in this genome
Threonine biosynthesis, aspartate => homoserine => threonine (M00018)
